Organism: Pedobacter hiemivivus. Proteins placed by automatic annotation (unreviewed entries).

Sub-pathway: N(2)-acetyl-L-ornithine from L-glutamate
Step 2 of 4: acetylglutamate kinase (EC 2.7.2.8). Genes: argB (EZ444_06235, A0A4R0NB87)
  N-acetyl-L-glutamate + ATP = N-acetyl-L-glutamyl 5-phosphate + ADP [RHEA:14629]
Step 3 of 4: N-acetyl-gamma-glutamyl-phosphate reductase (EC 1.2.1.38). Genes: argC (EZ444_06220, A0A4R0NBG0)
  N-acetyl-L-glutamate 5-semialdehyde + phosphate + NADP(+) = N-acetyl-L-glutamyl 5-phosphate + NADPH + H(+) [RHEA:21588]

Sub-pathway: carbamoyl phosphate from bicarbonate
Step 1 of 1: carbamoyl-phosphate synthase (glutamine-hydrolyzing) (EC 6.3.5.5). Genes: carA (EZ444_23015, A0A4U1GBA3)
  hydrogencarbonate + L-glutamine + 2 ATP + H2O = carbamoyl phosphate + L-glutamate + 2 ADP + phosphate + 2 H(+) [RHEA:18633]
  L-glutamine + H2O = L-glutamate + NH4(+) [RHEA:15889]

Sub-pathway: L-arginine from L-ornithine and carbamoyl phosphate
Step 3 of 3: argininosuccinate lyase (EC 4.3.2.1). Genes: argH (EZ444_06250, A0A4R0NB85)
  2-(N(omega)-L-arginino)succinate = fumarate + L-arginine [RHEA:24020]

Not placed at a step:
Member: N-succinylornithine carbamoyltransferase (EC 2.1.3.11). Genes: argF' (EZ444_06230, A0A4R0NCV5)
  N(2)-succinyl-L-ornithine + carbamoyl phosphate = N(2)-succinyl-L-citrulline + phosphate + H(+) [RHEA:25884]
Other members. Genes: argG (EZ444_06215, A0A4U1G0H0)

Pathway: L-arginine biosynthesis (amino-acid biosynthesis) in Pedobacter hiemivivus.
